# Circadian rhythm - fly - Anopheles gambiae (malaria mosquito)
KEGG pathway aga04711
Organism: Anopheles gambiae (malaria mosquito) (Eukaryotes > Animals > Insects > Diptera)
Derived from the reference map by orthology, which does not show that the pathway is active here.
Class: Organismal Systems > Environmental adaptation

Interactions and regulation (reference wiring, genes placed by orthology)
Bdbt phosphorylates per.
per activates the complex of tim + per.
The complex of tim + per changes state to the complex of per + tim.
The complex of per + tim changes state to per.
per inhibits Clk.
Clk induces expression of per and tim.
tim activates the complex of tim + per.
The complex of Lsm12a + 11176108 [ATXN2] + 5667420 [TYF] indirectly activates per.

Genes
Bdbt (11175488): uncharacterized protein LOC11175488 [K27238]
per (4577060): uncharacterized protein LOC4577060 [K02633]
Lsm12a (1269387): LSM12 homolog A [K23643]
11176108: ataxin-2 homolog isoform X1 [K23625]
5667420: pneumococcal serine-rich repeat protein isoform X2 [K23644]
tim (5668288): protein timeless isoform X1 [K12074]
Clk (1276380): circadian locomoter output cycles protein kaput [K02223; EC 2.3.1.48]
